Clusters of the STRING functional association network
Organism: Aliivibrio fischeri ES114

Mixed, incl. Periplasmic binding protein-like I, and Histone-like DNA-binding protein: hupB, ihfA, rbsD, rbsA, rbsC, rbsB, rbsK, rbsR, purR, torT, malI, ihfB, cytR, VF_RS08945, ebgR, galR, ygjH, VF_RS15265, VF_RS15270, VF_RS15275, fruR
Periplasmic binding protein-like I, and Histone-like DNA-binding protein: hupB, ihfA, rbsD, rbsA, rbsC, rbsB, rbsK, rbsR, purR, torT, malI, ihfB, cytR, VF_RS08945, ebgR, fruR
Histone-like DNA-binding protein, and LacI-type HTH domain: hupB, ihfA, purR, ihfB, cytR, ebgR, fruR
RNA polymerase, and Transcription termination: rho, rpoZ, rpoA, greA, nusA, dksA, rpoD, rpoC, rpoB, nusG, rpoH
Mixed, incl. D-ribose metabolic process, and Periplasmic binding protein: rbsD, rbsA, rbsC, rbsB, rbsK, rbsR
Mixed, incl. RutC family, YoaB-like, and tRNA-binding domain: galR, ygjH, VF_RS15265, VF_RS15270, VF_RS15275
Mixed, incl. Sulfur metabolism, and Glutathione metabolism: cysJ, cysI, cysH, VF_RS01535, elaA, VF_RS01545, cysD, cysN, yfbS, cysC, pepA, gshB, yhbS, gshA, pepB, pepD, gshA2, VF_RS05095, metC, VF_RS06495, pepN, sseA, VF_RS07675, cysB, tpm, ydjN, VF_RS08160, yjgM, malY, cysK, yfgO, yfgC, yfgD, VF_RS10700, VF_RS10705, metB, cysE, gor, VF_RS09960, ggt, VF_RS14000, VF_RS17565, yjaB, VF_RS18735, VF_RS18740
Sulfur metabolism, and Glutathione metabolism: cysJ, cysI, cysH, VF_RS01535, elaA, VF_RS01545, cysD, cysN, yfbS, cysC, pepA, gshB, yhbS, gshA, pepB, pepD, gshA2, VF_RS05095, metC, VF_RS06495, pepN, sseA, VF_RS07675, cysB, VF_RS08160, yjgM, malY, cysK, metB, cysE, gor, ggt, VF_RS14000, VF_RS17565, yjaB, VF_RS18735, VF_RS18740
Sulfur metabolism, and Glutathione metabolism: cysJ, cysI, cysH, cysD, cysN, yfbS, cysC, pepA, gshB, gshA, pepB, pepD, gshA2, VF_RS05095, metC, VF_RS06495, pepN, sseA, VF_RS07675, cysB, VF_RS08160, malY, cysK, metB, cysE, gor, ggt, VF_RS14000, VF_RS17565
Sulfur metabolism, and Putative C-S lyase: cysJ, cysI, cysH, cysD, cysN, yfbS, cysC, metC, VF_RS06495, sseA, VF_RS08160, malY, cysK, metB, cysE, VF_RS14000
Hydrogen sulfide metabolic process: cysJ, cysI, cysH, cysD, cysN, cysC
RNA polymerase: rpoZ, rpoA, rpoD, rpoC, rpoB
Transsulfuration, and Putative C-S lyase: metC, VF_RS06495, sseA, VF_RS08160, malY, metB, VF_RS14000
Glutathione metabolism: pepA, gshB, gshA, pepB, pepD, gshA2, VF_RS05095, pepN, gor, ggt, VF_RS17565
Glutathione metabolism: pepA, gshB, gshA, pepB, pepD, pepN
Acetyltransferase (GNAT) domain, and Cyclic nucleotide-monophosphate binding domain: VF_RS01535, elaA, VF_RS01545, yhbS, yjgM, yjaB
Mixed, incl. Sulphur transport, and ArsC family: tpm, ydjN, yfgO, yfgC, yfgD, VF_RS10700, VF_RS10705, VF_RS09960
Mixed, incl. Potassium ion transport, and FKBP-type peptidyl-prolyl cis-trans isomerase: tatD, rraA, prkB, VF_RS01050, yheT, VF_RS01060, yheS, kefG, kefB, VF_RS01080, slyD, slyX, fkpA, yfiC, brnQ, VF_RS06690, nhaB, yhfA, crp, VF_RS14770, VF_RS14775, VF_RS14780, VF_RS14785, ycbX, VF_RS14795, VF_RS14800, VF_RS14805, yedI, VF_RS16255, VF_RS17750, VF_RS17755, VF_RS18015
Mixed, incl. Potassium ion transport, and Aldolase/RraA: rraA, prkB, VF_RS01050, yheT, VF_RS01060, yheS, kefG, kefB, VF_RS01080, slyD, VF_RS06690, yhfA, crp, VF_RS14770, VF_RS14775, VF_RS14780, VF_RS14785, ycbX, VF_RS14795, VF_RS14800, VF_RS14805, yedI, VF_RS16255, VF_RS18015
Mostly uncharacterized, incl. Aldolase/RraA, and K+/H+ exchanger: rraA, prkB, VF_RS01050, yheT, VF_RS01060, yheS, kefG, kefB, VF_RS01080, slyD, VF_RS16255
Mixed, incl. Phosphoribulokinase/uridine kinase, and ABC-transporter extension domain: prkB, VF_RS01050, yheT, VF_RS01060, yheS
Mixed, incl. Flavodoxin-like fold, and K+/H+ exchanger: VF_RS14770, VF_RS14775, VF_RS14780, VF_RS14785, ycbX, VF_RS14795, VF_RS14800, VF_RS14805, yedI, VF_RS18015
Mixed, incl. Toxin metabolic process, and Transcriptional regulatory protein WalR-like: ycbX, VF_RS14795, VF_RS14800, VF_RS14805, yedI
Mixed, incl. D-gluconate catabolic process, and Ribosomal protein L11 methyltransferase (PrmA): slyX, fkpA, yfiC, brnQ, nhaB
Mixed, incl. POT family, and Antioxidant: yjjX, raiA, yfcH, VF_RS04210, VF_RS04785, VF_RS05055, yaeQ, yhiP, VF_RS19740, ompT, rmf, mgsA, yqhD, mltB, ycgL, minC, minD, minE, VF_RS08975, VF_RS13600, ydfG, VF_RS13760, VF_RS14105, ybgH, tppB, yqjA, VF_RS17090, VF_RS17095, VF_RS17100, VF_RS17900, tagD, VF_RS17910
Mixed, incl. Antioxidant, and Regulation of cell cycle: raiA, yaeQ, ompT, rmf, mltB, ycgL, minC, minD, minE, ydfG, VF_RS13760, VF_RS17900, tagD, VF_RS17910
Mixed, incl. Antioxidant, and Ribosomal small subunit binding: raiA, yaeQ, ompT, rmf, VF_RS17900, tagD, VF_RS17910
Regulation of cell cycle, and ATP binding protein MinD/FleN: mltB, ycgL, minC, minD, minE
Mixed, incl. POT family, and DedA family: yfcH, VF_RS04210, mgsA, yqhD, VF_RS13600, VF_RS14105, ybgH, tppB, yqjA, VF_RS17090, VF_RS17095, VF_RS17100
POT family: VF_RS04210, VF_RS13600, ybgH, tppB, yqjA
Mixed, incl. Alcohol dehydrogenase (NAD+) activity, and MGS-like domain: yfcH, mgsA, yqhD, VF_RS17090, VF_RS17095, VF_RS17100
Protein export: yidC, secY, secG, ffh, secF, secD, yajC, secA, secB, secE, ftsY
Polysaccharide biosynthetic process, and O-Antigen nucleotide sugar biosynthesis: VF_RS00690, VF_RS00695, neuC, neuB, neuD, VF_RS00715, VF_RS00720, neuA, ptmA, VF_RS00735, gfcE, etp, wzc, rffG, rffH, rfbC, rmlB, rfbX, VF_RS00835, VF_RS00840, VF_RS00845, VF_RS00855, VF_RS00860, rfe, ddhA, ddhB, ddhC, VF_RS00915, VF_RS00920, VF_RS00925, VF_RS00930, VF_RS00935, fnlA, fnlB, rffE, wbjE, VF_RS00960, VF_RS00965, VF_RS00970, VF_RS00850
O-Antigen nucleotide sugar biosynthesis, and Polysaccharide biosynthetic process: VF_RS00690, VF_RS00695, neuC, neuB, neuD, VF_RS00715, VF_RS00720, neuA, ptmA, VF_RS00735, ddhA, ddhB, ddhC, VF_RS00920, VF_RS00925, VF_RS00930, VF_RS00935, fnlA, fnlB, rffE, wbjE, VF_RS00960, VF_RS00965, VF_RS00970
Mixed, incl. O-Antigen nucleotide sugar biosynthesis, and Glycosyl transferase family 2: ddhA, ddhB, ddhC, VF_RS00920, VF_RS00925, VF_RS00930, VF_RS00935, fnlA, fnlB, rffE, wbjE, VF_RS00960, VF_RS00965, VF_RS00970
Mixed, incl. Polysaccharide biosynthesis protein, CapD-like domain, and NAD-dependent epimerase/dehydratase: fnlA, fnlB, rffE, wbjE, VF_RS00960, VF_RS00965, VF_RS00970
Glycosyl transferase family 2, and DegT/DnrJ/EryC1/StrS aminotransferase: ddhA, ddhB, ddhC, VF_RS00920, VF_RS00925
Protein transport by the Sec complex, and Protein-exporting ATPase activity: yidC, secY, secG, secA, secE
Mixed, incl. SAF domain, and Nucleotidyl transferase: VF_RS00690, VF_RS00695, neuC, neuB, neuD, VF_RS00715, VF_RS00720, neuA, ptmA, VF_RS00735
Mixed, incl. SAF domain, and Nucleotidyl transferase: VF_RS00695, neuC, neuB, VF_RS00715, neuA
